# One carbon pool by folate - Microbacterium aurum
KEGG pathway maur00670
Organism: Microbacterium aurum (Prokaryotes > Bacteria > Actinomycetota > Microbacterium)
The steps and any description are KEGG's general ones. This genome's genes are matched to them by orthology.
Class: Metabolism > Metabolism of cofactors and vitamins

C1-unit interconversion, prokaryotes (module M00140, partly present):
1) Tetrahydrofolate <=> 5,10-Methylenetetrahydrofolate. 5,10-Methylenetetrahydrofolate + Glycine + H2O <=> Tetrahydrofolate + L-Serine (R00945, EC 2.1.2.1). Catalysed by glycine hydroxymethyltransferase: BOH66_13375.
2) 5,10-Methylenetetrahydrofolate <=> 5,10-Methenyltetrahydrofolate. 5,10-Methylenetetrahydrofolate + NADP+ <=> 5,10-Methenyltetrahydrofolate + NADPH (R01220, EC 1.5.1.5). Catalysed by methylenetetrahydrofolate dehydrogenase (NADP+) / methenyltetrahydrofolate cyclohydrolase: BOH66_13370.
3) 5,10-Methenyltetrahydrofolate <=> 10-Formyltetrahydrofolate. 5,10-Methenyltetrahydrofolate + H2O <=> 10-Formyltetrahydrofolate + H+ (R01655, EC 3.5.4.9). Catalysed by methylenetetrahydrofolate dehydrogenase (NADP+) / methenyltetrahydrofolate cyclohydrolase: BOH66_13370.
4) 10-Formyltetrahydrofolate <=> Tetrahydrofolate. Reaction R00943. No gene is listed for this step.

Further reactions:
5-Methyltetrahydrofolate <=> Tetrahydrofolate. 5-Methyltetrahydrofolate + L-Homocysteine <=> Tetrahydrofolate + L-Methionine (R00946, EC 2.1.1.13). Catalysed by 5-methyltetrahydrofolate--homocysteine methyltransferase: BOH66_04100.
Tetrahydrofolate <=> 5,10-Methylenetetrahydrofolate. [Protein]-S8-aminomethyldihydrolipoyllysine + Tetrahydrofolate <=> Dihydrolipoylprotein + 5,10-Methylenetetrahydrofolate + Ammonia (R04125, EC 2.1.2.10). Catalysed by glycine cleavage system T protein (aminomethyltransferase): BOH66_07300.
5,10-Methylenetetrahydrofolate <=> Dihydrofolate. dUMP + 5,10-Methylenetetrahydrofolate <=> Dihydrofolate + dTMP (R02101, EC 2.1.1.45). Catalysed by thymidylate synthase: BOH66_11825.
Dihydrofolate <=> Tetrahydrofolate. Tetrahydrofolate + NAD+ <=> Dihydrofolate + NADH + H+ (R00936, EC 1.5.1.3). Catalysed by dihydrofolate reductase: BOH66_11820.
Dihydrofolate <=> Tetrahydrofolate. Tetrahydrofolate + NADP+ <=> Dihydrofolate + NADPH + H+ (R00939, EC 1.5.1.3). Catalysed by dihydrofolate reductase: BOH66_11820.
5,10-Methylenetetrahydrofolate => 5-Methyltetrahydrofolate. 5-Methyltetrahydrofolate + NAD+ <=> 5,10-Methylenetetrahydrofolate + NADH + H+ (R07168, EC 1.5.1.54). Catalysed by methylenetetrahydrofolate reductase (NADH): BOH66_11730.
5,10-Methenyltetrahydrofolate => Folinic acid. Folinic acid <=> 5,10-Methenyltetrahydrofolate + H2O (R02300, EC 2.1.2.10). Catalysed by glycine cleavage system T protein (aminomethyltransferase): BOH66_07300.
Folinic acid => 5,10-Methenyltetrahydrofolate. ATP + Folinic acid + H+ <=> ADP + Orthophosphate + 5,10-Methenyltetrahydrofolate (R02301, EC 6.3.3.2). Catalysed by 5-formyltetrahydrofolate cyclo-ligase: BOH66_06065.
5,10-Methenyltetrahydrofolate => Tetrahydrofolate. 5'-Phosphoribosylglycinamide + 5,10-Methenyltetrahydrofolate + H2O <=> 5'-Phosphoribosyl-N-formylglycinamide + Tetrahydrofolate (R04326, EC 2.1.2.2). Catalysed by phosphoribosylglycinamide formyltransferase 1: BOH66_13520.
10-Formyltetrahydrofolate => Tetrahydrofolate. 10-Formyltetrahydrofolate + H2O <=> Formate + Tetrahydrofolate (R00944, EC 3.5.1.10). Catalysed by formyltetrahydrofolate deformylase: BOH66_01620.
10-Formyltetrahydrofolate => Tetrahydrofolate. L-Methionyl-tRNA + 10-Formyltetrahydrofolate <=> Tetrahydrofolate + N-Formylmethionyl-tRNA (R03940, EC 2.1.2.9). Catalysed by methionyl-tRNA formyltransferase: BOH66_10185.
10-Formyltetrahydrofolate <=> Tetrahydrofolate. 10-Formyltetrahydrofolate + 5'-Phosphoribosylglycinamide <=> Tetrahydrofolate + 5'-Phosphoribosyl-N-formylglycinamide (R04325, EC 2.1.2.2). Catalysed by phosphoribosylglycinamide formyltransferase 1: BOH66_13520.
10-Formyltetrahydrofolate <=> Tetrahydrofolate. 10-Formyltetrahydrofolate + 1-(5'-Phosphoribosyl)-5-amino-4-imidazolecarboxamide <=> Tetrahydrofolate + 1-(5'-Phosphoribosyl)-5-formamido-4-imidazolecarboxamide (R04560, EC 2.1.2.3). Catalysed by phosphoribosylaminoimidazolecarboxamide formyltransferase / IMP cyclohydrolase: BOH66_13515.
Folate => Tetrahydrofolate. Tetrahydrofolate + 2 NAD+ <=> Folate + 2 NADH + 2 H+ (R00937, EC 1.5.1.3). Catalysed by dihydrofolate reductase: BOH66_11820.
Folate => Tetrahydrofolate. Tetrahydrofolate + 2 NADP+ <=> Folate + 2 NADPH + 2 H+ (R00940, EC 1.5.1.3). Catalysed by dihydrofolate reductase: BOH66_11820.
Folate <=> Dihydrofolate. Dihydrofolate + NAD+ <=> Folate + NADH + H+ (R02235, EC 1.5.1.3). Catalysed by dihydrofolate reductase: BOH66_11820.
Folate <=> Dihydrofolate. Dihydrofolate + NADP+ <=> Folate + NADPH + H+ (R02236, EC 1.5.1.3). Catalysed by dihydrofolate reductase: BOH66_11820.

Modules complete in this genome:
Methionine degradation (M00035)
Glycine cleavage system (M00621)
